L-isoleucine biosynthesis in Glonium stellatum

Class: Amino-acid biosynthesis. Proteins placed by automatic annotation (unreviewed entries).

Sub-pathway: 2-oxobutanoate from L-threonine
Step 1 of 1: threonine ammonia-lyase (EC 4.3.1.19). Genes: AOQ84DRAFT_389439 (A0A8E2EZ20)
  L-threonine = 2-oxobutanoate + NH4(+) [RHEA:22108]

Sub-pathway: L-isoleucine from 2-oxobutanoate
Step 1 of 4: acetolactate synthase (EC 2.2.1.6). Genes: AOQ84DRAFT_284520 (A0A8E2JXF9)
  2 pyruvate + H(+) = (2S)-2-acetolactate + CO2 [RHEA:25249]
Step 2 of 4: ketol-acid reductoisomerase (NADP(+)) (EC 1.1.1.86); ketol-acid reductoisomerase [NAD(P)(+)] (EC 1.1.1.383). Genes: AOQ84DRAFT_7637 (A0A8E2FDL6)
  (2R)-2,3-dihydroxy-3-methylbutanoate + NADP(+) = (2S)-2-acetolactate + NADPH + H(+) [RHEA:22068]
  (2R,3R)-2,3-dihydroxy-3-methylpentanoate + NADP(+) = (S)-2-ethyl-2-hydroxy-3-oxobutanoate + NADPH + H(+) [RHEA:13493]
Step 3 of 4: dihydroxy-acid dehydratase (EC 4.2.1.9). Genes: AOQ84DRAFT_385177 (A0A8E2FAV0)
  (2R)-2,3-dihydroxy-3-methylbutanoate = 3-methyl-2-oxobutanoate + H2O [RHEA:24809]
  (2R,3R)-2,3-dihydroxy-3-methylpentanoate = (S)-3-methyl-2-oxopentanoate + H2O [RHEA:27694]
Step 3 of 4: dihydroxy-acid dehydratase (EC 4.2.1.9). Genes: AOQ84DRAFT_384445 (A0A8E2FEC8)
  (2R,3R)-2,3-dihydroxy-3-methylpentanoate = (S)-3-methyl-2-oxopentanoate + H2O [RHEA:27694]
  (2R)-2,3-dihydroxy-3-methylbutanoate = 3-methyl-2-oxobutanoate + H2O [RHEA:24809]

Not placed at a step:
Other members. Genes: AOQ84DRAFT_283411 (A0A8E2JXM0)
